Organism: Zea mays

Ligands in cell-cell communication lists:
- A0A3L6FB01: listed by PlantPhoneDB; from orthologs
- B8A1A6: listed by PlantPhoneDB; from orthologs

Receptor: A0A3L6E3K6